L-isoleucine biosynthesis in Chryseobacterium formosense

Class: Amino-acid biosynthesis. Proteins placed by automatic annotation (unreviewed entries).

Sub-pathway: L-isoleucine from 2-oxobutanoate
Step 4 of 4: branched-chain-amino-acid transaminase (EC 2.6.1.42). Genes: IX39_10770 (A0A085Z9F9)
  L-valine + 2-oxoglutarate = 3-methyl-2-oxobutanoate + L-glutamate [RHEA:24813]
  L-leucine + 2-oxoglutarate = 4-methyl-2-oxopentanoate + L-glutamate [RHEA:18321]
  L-isoleucine + 2-oxoglutarate = (S)-3-methyl-2-oxopentanoate + L-glutamate [RHEA:24801]
